Organism: Zostera marina
Source: MapMan bin assignment (PLAZA 5.0)

Genes assigned to this bin (1):
- Zosma01g17030

MapMan bin: Photosynthesis > photophosphorylation > photosystem II > assembly > assembly factor (TerC)
Identifier: 1.1.1.3.17
Parent bin: Photosynthesis > photophosphorylation > photosystem II > assembly
